EMBL GEMs Maribius pelagius DSM 26893: Methionine Metabolism
Organism: Maribius pelagius DSM 26893
17 reactions and 14 genes.
The model file names no subsystems; reactions are grouped by the subsystem or pathway that their identifiers have in BiGG, VMH, KEGG or MetaCyc, so a group may be only a fragment of its pathway.

- Acetyl-CoA + L-Homoserine <-> CoA + O Acetyl L homoserine in the cytosol. Homoserine O trans acetylase (EC 2.3.1.31), encoded by WP_091844256.1 or WP_091846421.1.
- Hydrogen sulfide + O Acetyl L homoserine -> Acetate + H+ + L-Homocysteine in the cytosol. O acetylhomoserine  thiol  lyase (EC 2.5.1.49), encoded by WP_091844221.1 or WP_091846421.1.
- S-Adenosyl-L-homocysteine + H2O <-> Adenosine + L-Homocysteine in the cytosol. Adenosylhomocysteinase (EC 3.3.1.1), encoded by WP_091845028.1.
- S-Adenosyl-L-methionine + L-Homocysteine -> S-Adenosyl-L-homocysteine + H+ + L-Methionine in the cytosol. Homocysteine S-methyltransferase (EC 2.1.1.10), encoded by WP_091845478.1.
- ATP + H2O + L-Methionine -> S-Adenosyl-L-methionine + Phosphate + Diphosphate in the cytosol. Methionine adenosyltransferase (EC 2.5.1.6), encoded by WP_091844820.1.
- H2O + L-Methionine -> 2-Oxobutanoate + Ammonium + Methanethiol in the cytosol. Methionine g lyase (EC 4.4.1.11), encoded by WP_091844221.1.
- Hydrogen peroxide + L-Methionine -> H2O + L-Methionine Sulfoxide in the cytosol. Methionine oxidation (spontaneous), spontaneous (no gene).
- L-Methionine Sulfoxide + Reduced thioredoxin -> H2O + L-Methionine + Oxidized thioredoxin in the cytosol. L-methionine-S-oxide reductase (EC 1.8.4.14), encoded by (WP_073126979.1 and WP_091845987.1) or (WP_091845260.1 and WP_091845987.1).
- Hydrogen peroxide + L-Methionine -> H2O + L-methionine-R-sulfoxide in the cytosol. Methionine oxidation 2 (spontaneous), spontaneous (no gene).
- L-methionine-R-sulfoxide + Reduced thioredoxin -> H2O + L-Methionine + Oxidized thioredoxin in the cytosol. L-methionine-R-sulfoxide reductase (EC 1.8.4.14), encoded by WP_091846193.1 or (WP_073125725.1 and WP_073126979.1) or (WP_073125725.1 and WP_091845260.1) or (WP_073126979.1 and WP_091846193.1) or (WP_091845260.1 and WP_091846193.1).
- 5-Methyltetrahydrofolate + L-Homocysteine -> H+ + L-Methionine + 5,6,7,8-Tetrahydrofolate in the cytosol. Methionine synthase (EC 2.1.1.13), encoded by WP_091843012.1 or WP_091845679.1.
- L-Homoserine + Succinyl-CoA -> CoA + O-Succinyl-L-homoserine in the cytosol. Homoserine O-succinyltransferase (EC 2.3.1.46), encoded by WP_091844256.1.
- L-Cysteine + O-Succinyl-L-homoserine -> L-Cystathionine + H+ + Succinate in the cytosol. O-succinylhomoserine lyase (L-cysteine) (EC 2.5.1.48), encoded by WP_091844221.1 or WP_091846421.1.
- L-Cystathionine + H2O -> 2-Oxobutanoate + L-Cysteine + Ammonium in the cytosol. Cystathionine g lyase (EC 4.4.1.1), encoded by WP_091844221.1.
- L-Cystathionine + H2O -> L-Homocysteine + Ammonium + Pyruvate in the cytosol. Cystathionine b-lyase (EC 4.4.1.8), encoded by WP_091844221.1 or WP_091844761.1.
- Hydrogen sulfide + O-Succinyl-L-homoserine -> H+ + L-Homocysteine + Succinate in the cytosol. O-succinylhomoserine lyase (H2S) (EC 2.5.1.48), encoded by WP_091844221.1 or WP_091846421.1.
- H2O + O-Succinyl-L-homoserine -> 2-Oxobutanoate + H+ + Ammonium + Succinate in the cytosol. O succinylhomoserine lyase  elimination   reversible (EC 4.2.99.9), encoded by WP_091844221.1.